Pathway: Acarbose and validamycin biosynthesis - Microbulbifer agarilyticus
KEGG pathway maga00525
Organism: Microbulbifer agarilyticus (Prokaryotes > Bacteria > other Gammaproteobacteria > Microbulbifer)
Derived from the reference map by orthology, which does not show that the pathway is active here.
Only part of this genome's gene assignments is listed here.
Class: Metabolism > Biosynthesis of other secondary metabolites

Reactions
- D-Glucose 1-phosphate => dTDP-glucose. dTTP + D-Glucose 1-phosphate <=> Diphosphate + dTDP-glucose (R02328, EC 2.7.7.24). Catalysed by glucose-1-phosphate thymidylyltransferase: Mag101_04260.
- dTDP-glucose => dTDP-4-oxo-6-deoxy-D-glucose. dTDP-glucose <=> dTDP-4-oxo-6-deoxy-D-glucose + H2O (R06513, EC 4.2.1.46). Catalysed by dTDP-glucose 4,6-dehydratase: Mag101_04275.
